2292441.3 (emmamglass/ProbioticsAndWomensHealth): Peptidoglycan biosynthesis
Organism: Paratractidigestivibacter faecalis
7 reactions and 9 genes.
The model file names no subsystems; reactions are grouped by the subsystem or pathway that their identifiers have in BiGG, VMH, KEGG or MetaCyc, so a group may be only a fragment of its pathway.
The model names genes by KEGG entries, such as olo:ADJ70_02405. These are probably homologs, not this organism's own genes.

- UDP-N-acetylmuramoyl-L-alanyl-D-glutamate + ATP + L-Lysine => UDP-N-acetylmuramoyl-L-alanyl-D-glutamyl-L-lysine + ADP + Phosphate + H+ in the cytosol. Udp-N-Acetylmuramoyl-L-Alanyl-D-Glutamate:L-Lysine Gamma-Ligase (Adp-Forming) (EC 6.3.2.7), encoded by olo:ADJ70_02405.
- UDP-N-acetylmuramoyl-L-alanyl-D-glutamyl-L-lysine + ATP + Ala-Ala <=> UDP-N-acetylmuramoyl-L-alanyl-D-glutamyl-L-lysyl-D-alanyl-D-alanine + ADP + Phosphate + H+ in the cytosol. Udp-N-Acetylmuramoyl-L-Alanyl-D-Glutamyl-L-Lysine:Alanyl-D-Alanine Ligase (Adp-Forming) (EC 6.3.2.10), encoded by slac:SKTS_14590 or apv:Apar_0481 or halk:CUU95_12670.
- Bactoprenyl diphosphate + H2O => Phosphate + 2 H+ + Undecaprenylphosphate in the cytosol. Undecaprenyl-diphosphate phosphohydrolase (EC 3.6.1.27), encoded by ols:Olsu_1494 or bla:BLA_0161.
- UDPMurAc(oyl-L-Ala-D-gamma-Glu-L-Lys-D-Ala-D-Ala) + Undecaprenylphosphate <=> MurAc(oyl-L-Ala-D-gamma-Glu-L-Lys-D-Ala-D-Ala)-diphospho- undecaprenol + UMP in the cytosol. Udpmurac(Oyl-L-Ala-D-Gamma-Glu-L-Lys-D-Ala-D-Ala):Undecaprenyl-Phosphate Phospho-N-Acetylmuramoyl-Pentapeptide-Transferase (EC 2.7.8.13), encoded by ols:Olsu_1101.
- Undecaprenylphosphate + UDP-N-acetylmuramoyl-L-alanyl-D-glutamyl-6-carboxy-L-lysyl-D-alanyl- D-alanine <=> UMP + Undecaprenyl-diphospho-N-acetylmuramoyl-L-alanyl-D-glutamyl-meso-2-6-diaminopimeloyl-D-alanyl-D-alanine in the cytosol. Udp-N-Acetylmuramoyl-L-Alanyl-Gamma-D-Glutamyl-Meso-2,6-Diaminopimeloyl-D-Alanyl-D-Alanine:Undecaprenyl-Phosphate Phospho-N-Acetylmuramoyl-Pentapeptide-Transferase (EC 2.7.8.13), encoded by ols:Olsu_1101.
- Undecaprenyl-diphospho-N-acetylmuramoyl-L-alanyl-D-glutamyl-meso-2-6-diaminopimeloyl-D-alanyl-D-alanine + UDP-N-acetylglucosamine <=> Undecaprenyl-diphospho-N-acetylmuramoyl--N-acetylglucosamine-L-ala-D-glu-meso-2-6-diaminopimeloyl-D-ala-D-ala + UDP in the cytosol. Udp-N-Acetyl-D-Glucosamine:Undecaprenyl-Diphospho-N-Acetylmuramoyl-L-Alanyl-Gamma-D-Glutamyl-Meso-2,6-Diaminopimeloyl-D-Alanyl-D-Alanine 4-Beta-N-Acetylglucosaminlytransferase (EC 2.4.1.227), encoded by caer:CSV91_01545 or lxy:O159_16300.
- MurAc(oyl-L-Ala-D-gamma-Glu-L-Lys-D-Ala-D-Ala)-diphospho- undecaprenol + UDP-N-acetylglucosamine <=> Undecaprenyl-diphospho-N-acetylmuramoyl-(N-acetylglucosamine)-L-alanyl-gamma-D-glutamyl-L-lysyl-D-alanyl-D-alanine + UDP in the cytosol. Udp-N-Acetyl-D-Glucosamine:N-Acetyl-Alpha-D-Muramyl(Oyl-L-Ala-Gamma-D-Glu-L-Lys-D-Ala-D-Ala)-Diphosphoundecaprenol 4-Beta-N-Acetylglucosaminlytransferase (EC 2.4.1.227), encoded by caer:CSV91_01545 or lxy:O159_16300.

Genes: caer:CSV91_01545, lxy:O159_16300, slac:SKTS_14590, apv:Apar_0481, halk:CUU95_12670, olo:ADJ70_02405, ols:Olsu_1494, bla:BLA_0161, ols:Olsu_1101